EMBL GEMs Acidovorax soli DSM 25157: genome-scale metabolic model of Acidovorax soli DSM 25157
Built automatically with CarveMe from the RefSeq genome (Machado et al. 2018, PMID 30192979).

The model has 1765 reactions, 1248 metabolites and 867 genes. Metabolites by compartment: cytosol 879, periplasm 227, extracellular space 142.
The model file names no subsystems; reactions are grouped by the subsystem or pathway that their identifiers have in BiGG, VMH, KEGG or MetaCyc, so a group may be only a fragment of its pathway.

Subsystems (reactions, genes):
- Glycerophospholipid metabolism: 169, 19
- Transport, Inner Membrane: 158, 92
- Cofactor and Prosthetic Group Biosynthesis: 144, 125
- Exchange and demand reactions: 142, 0
- Cell Envelope Biosynthesis: 114, 45
- Nucleotide Salvage Pathway: 90, 50
- Alternate Carbon Metabolism: 82, 79
- Transport, Outer Membrane Porin: 73, 3
- Transport: 55, 47
- Membrane Lipid Metabolism: 54, 42
- Inorganic Ion Transport and Metabolism: 44, 31
- Murein Recycling: 31, 21
- Arginine and proline metabolism: 29, 27
- Lipopolysaccharide Biosynthesis / Recycling: 25, 16
- PHAs Metabolism: 24, 2
- Transport, extracellular: 24, 17
- Purine and Pyrimidine Biosynthesis: 24, 22
- Reactions with no subsystem: 23, 16
- Oxidative Phosphorylation: 22, 37
- Transport, Outer Membrane: 21, 5
- Tyrosine, Tryptophan, and Phenylalanine Metabolism: 20, 23
- Valine, leucine, and isoleucine metabolism: 19, 17
- Glycolysis / Gluconeogenesis: 18, 19
- Aromatic Compounds Degradation, Toluene Pathway: 17, 10
- Methionine Metabolism: 16, 14
- Cysteine Metabolism: 13, 16
- Threonine and Lysine Metabolism: 13, 16
- Folate Metabolism: 13, 10
- Citric Acid Cycle: 12, 19
- Lysine metabolism: 11, 6
- Aromatic Compounds Degradation, B Ketoadipate pathway: 11, 13
- Pyruvate metabolism: 11, 12
- Alanine and Aspartate Metabolism: 11, 13
- Histidine metabolism: 11, 14
- Murein Biosynthesis: 11, 9
- Glycine and Serine Metabolism: 10, 14
- Pentose phosphate pathway: 10, 8
- Amino acids and related molecules: 8, 4
- Tyrosine metabolism: 7, 6
- Carbohydrates and related molecules: 7, 6
- Anaplerotic Reactions: 7, 8
- 4 hydroxyphenylacetate catabolism: 6, 6
- Nucleotides and nucleic acids: 6, 2
- Lipids: 6, 4
- Vitamins and Cofactor Biosynthesis: 6, 4
- Glutamate metabolism: 6, 6
- Nitrogen metabolism: 5, 4
- Valine, leucine and isoleucine degradation: 5, 3
- Methylglyoxal Metabolism: 4, 6
- Glyoxylate and dicarboxylate metabolism: 4, 10
- NAD Metabolism: 4, 3
- Fatty Acid Degradation: 3, 5
- Lysine biosynthesis: 3, 2
- Nucleotides: 3, 1
- Sulfur metabolism: 3, 2
- Other Amino Acid Metabolism: 3, 5
- Polyprenyl Metabolism: 3, 2
- Fatty acid activation: 3, 5
- Central Metabolism: 3, 5
- Glycine, serine, alanine, and threonine metabolism: 3, 2
- Propanoate metabolism: 2, 4
- Purine synthesis: 2, 1
- TCA cycle: 2, 3
- Glycerolipid metabolism: 2, 4
- Glycine, serine and threonine metabolism: 2, 2
- Aromatic Compound degradation: 2, 1
- cyanophycin metabolism: 2, 1
- Membrane bioenergetics: 2, 1
- Pyrimidine metabolism: 2, 1
- Folate biosynthesis: 2, 1
- Riboflavin metabolism: 2, 2
- Energy Metabolism: 2, 1
- Photosynthesis: 2, 1
- Putative Transporters: 2, 0
- Galactose metabolism: 2, 0
- Glyoxylate Metabolism: 2, 3
- Glutathione metabolism: 2, 3
- Terpenoid backbone biosynthesis: 2, 3
- Starch and sucrose metabolism: 2, 0
- Fructose and mannose metabolism: 2, 2
- Biomass and maintenance functions: 2, 3
- Gluconeogenesis: 2, 2
- Respiration: 2, 2
- Benzoate degradation: 1, 3
- Urea cycle and metabolism of amino groups: 1, 2
- Aminosugars metabolism: 1, 0
- Coenzymes and prosthetic groups: 1, 1
- Purine metabolism (De novo): 1, 2
- IMP Biosynthesis: 1, 2
- Redox Metabolism: 1, 1
- beta-Alanine metabolism: 1, 0
- Urea cycle/amino group metabolism: 1, 1
- Alternate Carbon and Nitrogen source, Amines and Polyamines Metabolism: 1, 0
- Other function: 1, 1
- Purine metabolism: 1, 0
- Wood Ljungadhl Pathway: 1, 1
- Glycolysis: 1, 2
- Membrane Metabolism: 1, 0
- Calvin cycle/Pentose phosphate pathway: 1, 1
- Butanoate metabolism: 1, 2
- Channel-type facilitator: 1, 4
- Nucleotide Metabolism: 1, 1
- Inositol phosphate metabolism: 1, 1
- 1 2 Propanediol Catabolism: 1, 1
- Inositol Metabolism: 1, 1
- Other: 1, 0
- Amino Acid Metabolism: 1, 2
- Aromatic Acid Breakdown: 1, 0
- Vitamin B6 metabolism: 1, 2
- Pyridoxine Metabolism: 1, 1
- PEP-dependent transporter: 1, 0
- Secondary transporters: 1, 0
- Alanine, aspartate and glutamate metabolism: 1, 1
- Oxidoreduction of electron transfer metabolites: 1, 1
- SUCC transport: 1, 1
- Cofactor and Prosthetic Group Metabolism: 1, 2
- ATP-driven transport: 1, 5
- Tryptophan metabolism: 1, 2
- UREA CYCLE: 1, 7

Biomass reaction Biomass reaction: 0.000215957 10-Formyltetrahydrofolate + 0.497466 L-Alanine + 0.000215957 S-Adenosyl-L-methionine + 0.286451 L-Arginine + 0.233442 L-Asparagine + 0.233442 L-Aspartate + 52.4155 ATP + 0.00504062 Calcium + 0.00504062 Chloride + 0.000557809 Coenzyme A + 9.68419e-05 Co2+ + 0.129292 CTP + 0.000686609 Cu2+ + 0.0886878 L-Cysteine + 0.0253397 DATP + 0.0261638 DCTP + 0.0261638 DGTP + 0.0253397 DTTP + 0.000215957 Flavin adenine dinucleotide oxidized + 0.00650293 Fe2+ + 0.00756142 Fe3+ + 0.254849 L-Glutamine + 0.254849 L-Glutamate + 0.59329 Glycine + 0.208303 GTP + 47.0666 H2O + 0.0917461 L-Histidine + 0.281354 L-Isoleucine + 0.189029 Potassium + 0.436303 L-Leucine + 0.332324 L-Lysine + 0.148832 L-Methionine + 0.00840103 Magnesium + 0.000215957 5,10-Methylenetetrahydrofolate + 0.000669178 Mn2+ + 9.68419e-05 Menaquinol 8 + 0.00177318 Nicotinamide adenine dinucleotide + 0.000432883 Nicotinamide adenine dinucleotide phosphate + 0.179414 L-Phenylalanine + 0.214074 L-Proline + 0.000215957 Pyridoxal 5'-phosphate + 0.000215957 Riboflavin + 0.208977 L-Serine + 0.004201 Sulfate + 0.000215957 5,6,7,8-Tetrahydrofolate + 0.000215957 Thiamine diphosphate + 0.245675 L-Threonine + 0.0550478 L-Tryptophan + 0.133541 L-Tyrosine + 0.0968419 Undecaprenyl-diphospho-N-acetylmuramoyl-(N-acetylglucosamine)-L-ala-D-glu-meso-2,6-diaminopimeloyl-D-ala-D-ala + 0.139553 UTP + 0.409798 L-Valine + 0.000330231 Zinc => 52.2462 ADP + 52.2462 H+ + 52.242 Phosphate + 0.749462 Diphosphate